A KEGG organism pathway
Organism: Sulfobacillus thermotolerans (Prokaryotes > Bacteria > Clostridia > Sulfobacillus)
Derived from the reference map by orthology, which does not show that the pathway is active here.

## Reactions
  Propenoyl-CoA <=> 3-Hydroxypropionyl-CoA. 3-Hydroxypropionyl-CoA <=> Propenoyl-CoA + H2O (R03045, EC 4.2.1.17). Catalysed by enoyl-CoA hydratase: BXT84_12400.
  3-Oxopropanoate => Acetyl-CoA. 3-Oxopropanoate + CoA + NAD+ <=> Acetyl-CoA + CO2 + NADH + H+ (R00705, EC 1.2.1.18, 1.2.1.27). Catalysed by malonate-semialdehyde dehydrogenase (acetylating) / methylmalonate-semialdehyde dehydrogenase: BXT84_08065.
  3-Oxopropanoate => Acetyl-CoA. 3-Oxopropanoate + CoA + NADP+ <=> Acetyl-CoA + CO2 + NADPH + H+ (R00706, EC 1.2.1.18). Catalysed by malonate-semialdehyde dehydrogenase (acetylating) / methylmalonate-semialdehyde dehydrogenase: BXT84_08065.
  (R)-Methylmalonyl-CoA <=> Succinyl-CoA (R00833, EC 5.4.99.2). Catalysed by methylmalonyl-CoA mutase, N-terminal domain: BXT84_04505; methylmalonyl-CoA mutase, C-terminal domain: BXT84_05385.
  Oxaloacetate + Propanoyl-CoA <=> 2-Methylcitrate. 2-Methylcitrate + CoA <=> Propanoyl-CoA + Oxaloacetate + H2O (R00931, EC 2.3.3.5). Catalysed by 2-methylcitrate synthase: BXT84_11310.
  2-Methylcitrate => (Z)-But-2-ene-1,2,3-tricarboxylate. 2-Methylcitrate <=> (Z)-But-2-ene-1,2,3-tricarboxylate + H2O (R04424, EC 4.2.1.79). Catalysed by 2-methylcitrate dehydratase: BXT84_06185.
  (Z)-But-2-ene-1,2,3-tricarboxylate <=> (2S,3R)-3-Hydroxybutane-1,2,3-tricarboxylate. (2S,3R)-3-Hydroxybutane-1,2,3-tricarboxylate <=> (Z)-But-2-ene-1,2,3-tricarboxylate + H2O (R04425, EC 4.2.1.99). Catalysed by aconitate hydratase A / 2-methylisocitrate dehydratase: BXT84_12440.
  (2S,3R)-3-Hydroxybutane-1,2,3-tricarboxylate <=> Succinate. (2S,3R)-3-Hydroxybutane-1,2,3-tricarboxylate <=> Pyruvate + Succinate (R00409, EC 4.1.3.30). Catalysed by methylisocitrate lyase: BXT84_06180.
  Propanoyl-CoA <=> Propionyladenylate. Propionyladenylate + CoA <=> AMP + Propanoyl-CoA (R00926, EC 6.2.1.1). Catalysed by acetyl-CoA synthetase: BXT84_06095, BXT84_07480, BXT84_08040, BXT84_10020, BXT84_12030.
  Propionyladenylate <=> Propanoate. ATP + Propanoate <=> Diphosphate + Propionyladenylate (R01354, EC 6.2.1.1). Catalysed by acetyl-CoA synthetase: BXT84_06095, BXT84_07480, BXT84_08040, BXT84_10020, BXT84_12030.
  Thiamin diphosphate + 2-Oxobutanoate => 2-(alpha-Hydroxypropyl)thiamine diphosphate. 2-Oxobutanoate + Thiamin diphosphate <=> 2-(alpha-Hydroxypropyl)thiamine diphosphate + CO2 (R10996, EC 1.2.4.4). Catalysed by 2-oxoisovalerate dehydrogenase E1 component subunit alpha: BXT84_00980, BXT84_00985; 2-oxoisovalerate dehydrogenase E1 component subunit beta: BXT84_00990.
  2-(alpha-Hydroxypropyl)thiamine diphosphate + Enzyme N6-(lipoyl)lysine <=> Enzyme N6-(S-propyldihydrolipoyl)lysine + Thiamin diphosphate (R10997, EC 1.2.4.4). Catalysed by 2-oxoisovalerate dehydrogenase E1 component subunit alpha: BXT84_00980, BXT84_00985; 2-oxoisovalerate dehydrogenase E1 component subunit beta: BXT84_00990.
  Enzyme N6-(S-propyldihydrolipoyl)lysine => Enzyme N6-(dihydrolipoyl)lysine + Propanoyl-CoA. Propanoyl-CoA + Enzyme N6-(dihydrolipoyl)lysine <=> CoA + Enzyme N6-(S-propyldihydrolipoyl)lysine (R10998, EC 2.3.1.168). Catalysed by 2-oxoisovalerate dehydrogenase E2 component (dihydrolipoyl transacylase): BXT84_00995.
  Enzyme N6-(dihydrolipoyl)lysine => Enzyme N6-(lipoyl)lysine. Enzyme N6-(dihydrolipoyl)lysine + NAD+ <=> Enzyme N6-(lipoyl)lysine + NADH + H+ (R07618, EC 1.8.1.4). Catalysed by dihydrolipoyl dehydrogenase: BXT84_00975, BXT84_01035, BXT84_01885, BXT84_13485.
  Propanoate <=> Propanoyl phosphate. ATP + Propanoate <=> ADP + Propanoyl phosphate (R01353, EC 2.7.2.1). Catalysed by acetate kinase: BXT84_13700.
  Propenoyl-CoA => Propanoyl-CoA. Propanoyl-CoA + NADP+ <=> Propenoyl-CoA + NADPH + H+ (R00919, EC 1.3.1.-). Catalysed by acrylyl-CoA reductase (NADPH): BXT84_08035.
  beta-Alanine <=> 3-Oxopropanoate. beta-Alanine + 2-Oxoglutarate <=> 3-Oxopropanoate + L-Glutamate (R00908, EC 2.6.1.19). Catalysed by 4-aminobutyrate aminotransferase: BXT84_08070; 4-aminobutyrate aminotransferase / (S)-3-amino-2-methylpropionate transaminase / 5-aminovalerate transaminase: BXT84_12085.
  Acetyl-CoA => Malonyl-CoA. ATP + Acetyl-CoA + HCO3- <=> ADP + Orthophosphate + Malonyl-CoA (R00742, EC 6.4.1.2). Catalysed by acetyl-CoA carboxylase, biotin carboxylase subunit: BXT84_05830; acetyl-CoA carboxylase biotin carboxyl carrier protein: BXT84_09630.
  (S)-Methylmalonate semialdehyde => Propanoyl-CoA. (S)-Methylmalonate semialdehyde + CoA + NAD+ <=> Propanoyl-CoA + CO2 + NADH + H+ (R00935, EC 1.2.1.27). Catalysed by malonate-semialdehyde dehydrogenase (acetylating) / methylmalonate-semialdehyde dehydrogenase: BXT84_08065.
  Succinate <=> Succinyl-CoA. ATP + Succinate + CoA <=> ADP + Orthophosphate + Succinyl-CoA (R00405, EC 6.2.1.5). Catalysed by succinyl-CoA synthetase alpha subunit: BXT84_09910; succinyl-CoA synthetase beta subunit: BXT84_09905.

Name of this pathway: Propanoate metabolism - Sulfobacillus thermotolerans
KEGG pathway sthr00640
Class: Metabolism > Carbohydrate metabolism
